Organism: Solanum lycopersicum
Source: MapMan bin assignment (PLAZA 5.0)

Catalytic subunit alpha (2):
LOC543870, SNF1

Subunit beta (6):
- LOC101255080 (SNF1-related protein kinase regulatory subunit beta-3)
- LOC101055582 (Tau2)
- GAL83 (SNF1 kinase complex anchoring protein)
- Solyc06g010260.3
- LOC101055581 (Tau1)
- Sip1 (SNF1-related kinase complex anchoring protein SIP1)

Subunit gamma (2):
LOC101251498 LOC101262200

Subunit betagamma (3):
- LOC101243974 (sucrose nonfermenting 4-like protein)
- LOC101267445 (sucrose nonfermenting 4-like protein)
- LOC101245800 (sucrose nonfermenting 4-like protein)

MapMan bin: Multi-process regulation > SnRK1-kinase regulatory system > SnRK1 protein kinase complex
Identifier: 27.3.1
Parent bin: Multi-process regulation > SnRK1-kinase regulatory system
Child terms with annotated genes: Multi-process regulation > SnRK1-kinase regulatory system > SnRK1 protein kinase complex > catalytic subunit alpha (2); Multi-process regulation > SnRK1-kinase regulatory system > SnRK1 protein kinase complex > regulatory subunit beta (6); Multi-process regulation > SnRK1-kinase regulatory system > SnRK1 protein kinase complex > regulatory subunit gamma (2); Multi-process regulation > SnRK1-kinase regulatory system > SnRK1 protein kinase complex > regulatory subunit betagamma (3)
